A KEGG organism pathway
Organism: Leopardus geoffroyi (Geoffroy's cat) (Eukaryotes > Animals > Mammals > Carnivora)
Genes are placed on KEGG's reference pathway by orthology. The organism may not use every step.

Interactions and regulation (reference wiring, genes placed by orthology)
TSHB/CGA activates TSHR.
TSHR activates GNAQ.
GNAQ activates PLCB1 group (PLCB1, PLCB4, PLCB2, PLCB3).
PLCB1 group activates Diacylglycerol and D-myo-Inositol 1,4,5-trisphosphate.
D-myo-Inositol 1,4,5-trisphosphate activates ITPR1/ITPR2/ITPR3.
Diacylglycerol activates PRKCA/PRKCB/PRKCG.
PRKCA/PRKCB/PRKCG activates PAX8 and CREB1 group (CREB1, ATF2, ATF4, CREB3L4, CREB3, CREB3L1, CREB3L3, CREB3L2, CREB5, ATF6B).
CREB1 group induces expression of TG.
PAX8 induces expression of TG.
ADCY1 group (ADCY1, ADCY2, ADCY3, ADCY4, ADCY5, ADCY6, ADCY7, ADCY8, ADCY9) activates 3',5'-Cyclic AMP.
3',5'-Cyclic AMP activates PRKACB/PRKACA.
PRKACB/PRKACA activates PAX8 and CREB1 group.
123604299 [ASGR1] binds TG.
DUOXA2 activates DUOX1/DUOX2.
3-Iodo-L-tyrosine binds TG.
3,5-Diiodo-L-tyrosine binds TG.
Triiodothyronine binds TG.
Thyroxine binds TG.
LRP2 binds TG.

Genes
GSR (123586683): glutathione reductase (NADPH) [K00383; EC 1.8.1.7]
TPO (123581696): thyroid peroxidase [K00431; EC 1.11.1.8]
GPX3 (123575949): glutathione peroxidase [K00432; EC 1.11.1.9]
GPX2 (123583991): glutathione peroxidase [K00432; EC 1.11.1.9]
GPX7 (123597896): glutathione peroxidase [K00432; EC 1.11.1.9]
GPX8 (123605765): glutathione peroxidase [K00432; EC 1.11.1.9]
GPX1 (123607486): glutathione peroxidase [K00432; EC 1.11.1.9]
123609452: glutathione peroxidase [K00432; EC 1.11.1.9]
GPX6 (123609457): glutathione peroxidase [K00432; EC 1.11.1.9]
123600722: sodium/potassium-transporting ATPase subunit gamma (FXYD domain-containing ion transport regulator 2) [K01538]
ATP1A3 (123578865): sodium/potassium-transporting ATPase subunit alpha [K01539; EC 7.2.2.13]
ATP1A4 (123586162): sodium/potassium-transporting ATPase subunit alpha [K01539; EC 7.2.2.13]
ATP1A2 (123586163): sodium/potassium-transporting ATPase subunit alpha [K01539; EC 7.2.2.13]
ATP1A1 (123598524): sodium/potassium-transporting ATPase subunit alpha [K01539; EC 7.2.2.13]
ATP1B1 (123585155): (RefSeq) sodium\/potassium-transporting ATPase subunit beta-1 [K01540]
ATP1B4 (123595066): (RefSeq) protein ATP1B4 isoform X1 [K01540]
ATP1B2 (123604342): (RefSeq) sodium\/potassium-transporting ATPase subunit beta-2 isoform X1 [K01540]
ATP1B3 (123611474): (RefSeq) sodium\/potassium-transporting ATPase subunit beta-3 [K01540]
PRKCA (123603949): classical protein kinase C alpha type [K02677; EC 2.7.11.13]
TSHR (123584159): thyrotropin receptor [K04249]
PRKACB (123598133): protein kinase A [K04345; EC 2.7.11.11]
PRKACA (123605395): protein kinase A [K04345; EC 2.7.11.11]
ATF4 (123591500): cyclic AMP-dependent transcription factor ATF-4 [K04374]
ATF2 (123599104): cyclic AMP-dependent transcription factor ATF-2 [K04450]
GNAQ (123593351): guanine nucleotide-binding protein G(q) subunit alpha [K04634]
ITPR1 (123605915): inositol 1,4,5-triphosphate receptor type 1 [K04958]
ITPR2 (123590145): inositol 1,4,5-triphosphate receptor type 2 [K04959]
ITPR3 (123608252): inositol 1,4,5-triphosphate receptor type 3 [K04960]
TSHB (123598510): thyrotropin subunit beta [K05251]
PLCB1 (123580491): phosphatidylinositol phospholipase C, beta [K05858; EC 3.1.4.11]
PLCB4 (123580494): phosphatidylinositol phospholipase C, beta [K05858; EC 3.1.4.11]
PLCB2 (123583174): phosphatidylinositol phospholipase C, beta [K05858; EC 3.1.4.11]
PLCB3 (123601890): phosphatidylinositol phospholipase C, beta [K05858; EC 3.1.4.11]
CREB1 (123599378): cyclic AMP-responsive element-binding protein 1 [K05870]
LRP2 (123599036): low density lipoprotein-related protein 2 [K06233]
ADCY1 (123606170): adenylate cyclase 1 [K08041; EC 4.6.1.1]
ADCY2 (123578972): adenylate cyclase 2 [K08042; EC 4.6.1.1]
ADCY3 (123581454): adenylate cyclase 3 [K08043; EC 4.6.1.1]
ADCY4 (123583456): adenylate cyclase 4 [K08044; EC 4.6.1.1]
ADCY5 (123610975): adenylate cyclase 5 [K08045; EC 4.6.1.1]
ADCY6 (123590984): adenylate cyclase 6 [K08046; EC 4.6.1.1]
ADCY7 (123579125): adenylate cyclase 7 [K08047; EC 4.6.1.1]
ADCY8 (123585446): adenylate cyclase 8 [K08048; EC 4.6.1.1]
ADCY9 (123589145): adenylate cyclase 9 [K08049; EC 4.6.1.1]
CANX (123601481): calnexin [K08054]
CGA (123608697): glycoprotein hormones alpha chain [K08522]
CREB5 (123606620): cyclic AMP-responsive element-binding protein 5 [K09047]
CREB3L4 (123586687): cyclic AMP-responsive element-binding protein 3 [K09048]
CREB3 (123593561): cyclic AMP-responsive element-binding protein 3 [K09048]
CREB3L1 (123602264): cyclic AMP-responsive element-binding protein 3 [K09048]
CREB3L3 (123605120): cyclic AMP-responsive element-binding protein 3 [K09048]
CREB3L2 (123606929): cyclic AMP-responsive element-binding protein 3 [K09048]
ATF6B (123608179): cyclic AMP-dependent transcription factor ATF-6 beta [K09049]
PAX8 (123581103): paired box protein 8 [K09293]
NKX2-1 (123583574): homeobox protein Nkx-2.1 [K09342]
FOXE1 (123593169): forkhead box protein E [K09398]
FOXE3 (123597842): forkhead box protein E [K09398]
HSP90B1 (123590546): heat shock protein 90kDa beta [K09487]
HSPA5 (123593876): endoplasmic reticulum chaperone BiP [K09490; EC 5.6.1.10]
PDIA4 (123607065): protein disulfide-isomerase A4 [K09582; EC 5.3.4.1]
123604299: asialoglycoprotein receptor 1 [K10063]
TG (123585435): thyroglobulin [K10809]
DUOX1 (123583080): dual oxidase [K13411; EC 1.6.3.1, 1.11.1.-]
DUOX2 (123583085): dual oxidase [K13411; EC 1.6.3.1, 1.11.1.-]
SLC26A4 (123606292): solute carrier family 26 (sodium-independent chloride/iodide transporter), member 4 [K14702]
IYD (123609167): iodotyrosine deiodinase [K17231; EC 1.21.1.1]
DUOXA2 (123583087): dual oxidase maturation factor 2 [K17232]
PRKCB (123589468): classical protein kinase C beta type [K19662; EC 2.7.11.13]
PRKCG (123578626): classical protein kinase C gamma type [K19663; EC 2.7.11.13]
TTR (123588184): transthyretin [K20731]

The pathway described above: Thyroid hormone synthesis - Leopardus geoffroyi (Geoffroy's cat)
KEGG pathway lgf04918
Class: Organismal Systems > Endocrine system
